Siroheme biosynthesis in Palleronia pelagia

Class: Porphyrin-containing compound metabolism. Proteins placed by automatic annotation (unreviewed entries).

Sub-pathway: sirohydrochlorin from precorrin-2
Step 1 of 1: precorrin-2 dehydrogenase (EC 1.3.1.76). Genes: SAMN04488011_101856 (A0A1H8C448), SAMN04488011_104107 (A0A1H8GJN8)
  precorrin-2 + NAD(+) = sirohydrochlorin + NADH + 2 H(+) [RHEA:15613]

Not placed at a step:
Other members. Genes: SAMN04488011_101610 (A0A1H8BII9)
